Riboflavin biosynthesis in Algibacter pectinivorans

Class: Cofactor biosynthesis. Proteins placed by automatic annotation (unreviewed entries).

Sub-pathway: 2-hydroxy-3-oxobutyl phosphate from D-ribulose 5-phosphate
Step 1 of 1: 3,4-dihydroxy-2-butanone-4-phosphate synthase (EC 4.1.99.12). Genes: ribB (SAMN04487987_10728, A0A1I1R1E7)
  D-ribulose 5-phosphate = (2S)-2-hydroxy-3-oxobutyl phosphate + formate + H(+) [RHEA:18457]

Sub-pathway: 5-amino-6-(D-ribitylamino)uracil from GTP
Step 2 of 4: diaminohydroxyphosphoribosylaminopyrimidine deaminase (EC 3.5.4.26); 5-amino-6-(5-phosphoribosylamino)uracil reductase (EC 1.1.1.193). Genes: SAMN04487987_108131 (A0A1I1RC01)
  2,5-diamino-6-hydroxy-4-(5-phosphoribosylamino)-pyrimidine + H2O + H(+) = 5-amino-6-(5-phospho-D-ribosylamino)uracil + NH4(+) [RHEA:21868]
  5-amino-6-(5-phospho-D-ribitylamino)uracil + NADP(+) = 5-amino-6-(5-phospho-D-ribosylamino)uracil + NADPH + H(+) [RHEA:17845]

Sub-pathway: riboflavin from 2-hydroxy-3-oxobutyl phosphate and 5-amino-6-(D-ribitylamino)uracil
Step 1 of 2: 6,7-dimethyl-8-ribityllumazine synthase (EC 2.5.1.78). Genes: ribH (SAMN04487987_10143, A0A1I1M567)
  (2S)-2-hydroxy-3-oxobutyl phosphate + 5-amino-6-(D-ribitylamino)uracil = 6,7-dimethyl-8-(1-D-ribityl)lumazine + phosphate + 2 H2O + H(+) [RHEA:26152]
